One subsystem of AGORA2 Kytococcus sedentarius 1083 KSED, a genome-scale metabolic model of Kytococcus sedentarius 1083 KSED, version 2.01: 6 reactions and 5 genes.
Reactions are grouped by the subsystem they have in other AGORA2 strains.

- L-alanine <=> D-alanine in the cytoplasm. Alanine Racemase (EC 5.1.1.1), encoded by Kytococcus_sedentarius_1083_KSED__.RAST.CDS.1501. Rhea 20252; KEGG R00401; MetaNetX MNXR95693.
- 2 D-alanine + ATP => ADP + D-Alanyl-D-alanine + proton + hydrogenphosphate in the cytoplasm. D-alanine--D-alanine ligase (EC 6.3.2.4), no gene assigned. MetaNetX MNXR614.
- L-aspartate + ATP + L-citrulline => AMP + N(omega)-(L-Arginino)succinate + proton + Diphosphate in the cytoplasm. Argininosuccinate Synthase (EC 6.3.4.5), encoded by Kytococcus_sedentarius_1083_KSED__.RAST.CDS.1951. Rhea 10935; KEGG R01954; MetaNetX MNXR95949.
- N(omega)-(L-Arginino)succinate <=> L-arginine + Fumarate in the cytoplasm. Argininosuccinate Lyase (EC 4.3.2.1), encoded by Kytococcus_sedentarius_1083_KSED__.RAST.CDS.1953. Rhea 24023; KEGG R01086; MetaNetX MNXR95948.
- L-aspartate => Fumarate + Ammonium in the cytoplasm. L-aspartase (EC 4.3.1.1), encoded by Kytococcus_sedentarius_1083_KSED__.RAST.CDS.1930. Rhea 16604; KEGG R00490; MetaNetX MNXR96099.
- 2-Oxoglutarate + L-aspartate <=> L-glutamate + Oxaloacetate in the cytoplasm. Aspartate Transaminase (EC 2.6.1.1), encoded by Kytococcus_sedentarius_1083_KSED__.RAST.CDS.196. Rhea 21827; KEGG R00355; MetaNetX MNXR96079.

Subsystem: Alanine and aspartate metabolism